UMP biosynthesis via salvage pathway in Prevotella communis

Class: Pyrimidine metabolism. Proteins placed by automatic annotation (unreviewed entries).

Sub-pathway: UMP from uridine
Step 1 of 1: uridine/cytidine kinase (EC 2.7.1.48). Genes: udk (SAMN04487901_105132, A0A1H0DMG9)
  cytidine + ATP = CMP + ADP + H(+) [RHEA:24674]
  uridine + ATP = UMP + ADP + H(+) [RHEA:16825]
